Pathway: RNA polymerase - Methanochimaera problematica
KEGG pathway mefw03020
Organism: Methanochimaera problematica (Prokaryotes > Archaea > Methanobacteriota > Methanochimaera)
Projected from a reference pathway through KEGG orthologs, so not all of it need apply to this organism.
Only part of this genome's gene assignments is listed here.
Class: Genetic Information Processing > Transcription

Genes
  F1737_03425: DNA-directed RNA polymerase subunit A' [K03041; EC 2.7.7.6]
  rpoA2 (F1737_03420): DNA-directed RNA polymerase subunit A'' [K03042; EC 2.7.7.6]
  rpoB (F1737_03430): DNA-directed RNA polymerase subunit B [K03044; EC 2.7.7.6]
  F1737_03435: DNA-directed RNA polymerase subunit B'' [K03045; EC 2.7.7.6]
  F1737_07280: DNA-directed RNA polymerase subunit D [K03047; EC 2.7.7.6]
  F1737_10545: DNA-directed RNA polymerase [K03049; EC 2.7.7.6]
  F1737_03125: RNA polymerase Rpb4 family protein [K03051; EC 2.7.7.6]
  F1737_03440: DNA-directed RNA polymerase subunit H [K03053; EC 2.7.7.6]
  F1737_07250: DNA-directed RNA polymerase subunit K [K03055; EC 2.7.7.6]
  F1737_08305: DNA-directed RNA polymerase subunit L [K03056; EC 2.7.7.6]
  F1737_07260: DNA-directed RNA polymerase subunit N [K03058; EC 2.7.7.6]
  F1737_06640: DNA-directed RNA polymerase subunit P [K03059; EC 2.7.7.6]
